One subsystem of Gut microbiome atlas model msp_1202, a genome-scale metabolic model of unclassified Blautia (metagenomic species pangenome msp_1202): 13 reactions.
The model file names no subsystems; reactions are grouped by the subsystem or pathway that their identifiers have in BiGG, VMH, KEGG or MetaCyc, so a group may be only a fragment of its pathway.

- NADH + H+ + Dihydrofolate => NAD + Tetrahydrofolate in the cytosol. 5,6,7,8-Tetrahydrofolate:NAD+ oxidoreductase (EC 1.5.1.3), no gene assigned.
- ATP + Formate + Tetrahydrofolate => ADP + Phosphate + 10-Formyltetrahydrofolate in the cytosol. Formate:tetrahydrofolate ligase (ADP-forming) (EC 3.5.4.9, 6.3.4.3), no gene assigned.
- H2O + 5-10-Methenyltetrahydrofolate <=> H+ + 10-Formyltetrahydrofolate in the cytosol. 5,10-Methenyltetrahydrofolate 5-hydrolase(decyclizing) (EC 3.5.4.9, 6.3.4.3), no gene assigned.
- 10-Formyltetrahydrofolate + L-Methionyl-tRNA => H+ + Tetrahydrofolate + N-Formylmethionyl-tRNA in the cytosol. 10-Formyltetrahydrofolate:L-methionyl-tRNA N-formyltransferase (EC 2.1.2.9), no gene assigned.
- 2 NADP + Tetrahydrofolate => 2 NADPH + 2 H+ + Folate in the cytosol. dihydrofolate reductase (EC 1.5.1.3), no gene assigned.
- 2 NAD + Tetrahydrofolate <=> 2 NADH + 2 H+ + Folate in the cytosol. 5,6,7,8-Tetrahydrofolate:NAD+ oxidoreductase (EC 1.5.1.3), no gene assigned.
- NADPH + H+ + Dihydrofolate => NADP + Tetrahydrofolate in the cytosol. 5,6,7,8-Tetrahydrofolate:NADP+ oxidoreductase (EC 1.5.1.3), no gene assigned.
- NADP + 5-10-Methylenetetrahydrofolate <=> NADPH + 5-10-Methenyltetrahydrofolate in the cytosol. 5,10-methylenetetrahydrofolate:NADP+ oxidoreductase (EC 1.5.1.5), no gene assigned.
- H2O + 5-10-Methenyltetrahydrofolate + GAR => 2 H+ + Tetrahydrofolate + N-Formyl-GAR in the cytosol. rxn03005 (EC 2.1.2.2), no gene assigned.
- NADPH + H+ + 5-10-Methylenetetrahydrofolate => NADP + 5-Methyltetrahydrofolate in the cytosol. 5-methyltetrahydrofolate:NADP+ oxidoreductase (EC 1.5.1.20, 1.7.99.5), no gene assigned.
- NAD + Dihydrofolate => NADH + H+ + Folate in the cytosol. Dihydrofolate:NAD+ oxidoreductase (EC 1.5.1.3), no gene assigned.
- NADP + Dihydrofolate => NADPH + H+ + Folate in the cytosol. Dihydrofolate:NADP+ oxidoreductase (EC 1.5.1.3), no gene assigned.
- NADH + H+ + 5-10-Methylenetetrahydrofolate => NAD + 5-Methyltetrahydrofolate in the cytosol. 5-methyltetrahydrofolate:NAD+ oxidoreductase (EC 1.5.1.20), no gene assigned.

Subsystem: One carbon pool by folate